Organism: Salvia bowleyana
Source: MapMan bin assignment (PLAZA 5.0)

Aldolase (1):
SalBow3G0432

MapMan bin: Amino acid metabolism > degradation > threonine
Identifier: 4.2.5
Parent bin: Amino acid metabolism > degradation
Child terms with annotated genes: Amino acid metabolism > degradation > threonine > threonine aldolase (1)
